# Photosynthesis > photophosphorylation > photosystem I > PS-I complex > component PsaL

Organism: Helianthus annuus
Source: MapMan bin assignment (PLAZA 5.0)

Genes assigned to this bin (2):
- HanXRQChr08g0231801
- HanXRQChr12g0363961

Identifier: 1.1.4.2.12
Parent bin: Photosynthesis > photophosphorylation > photosystem I > PS-I complex
